Tetrahydrofolate interconversion in Penicillium vulpinum

Class: One-carbon metabolism. Proteins placed by automatic annotation (unreviewed entries).

Member: glycine hydroxymethyltransferase (EC 2.1.2.1). Genes: PENVUL_c034G08996 (A0A1V6RRG9), PENVUL_c003G06849 (A0A1V6SBP3)
  (6R)-5,10-methylene-5,6,7,8-tetrahydrofolate + glycine + H2O = (6S)-5,6,7,8-tetrahydrofolate + L-serine [RHEA:15481]
Other members. Genes: PENVUL_c043G03708 (A0A1V6RHJ0), PENVUL_c007G06123 (A0A1V6S5F5), PENVUL_c007G06201 (A0A1V6S6J2)
